Myo-inositol degradation into D-glucuronate in Ophiocordyceps australis

Class: Polyol metabolism. Proteins placed by automatic annotation (unreviewed entries).

Sub-pathway: D-glucuronate from myo-inositol
Step 1 of 1: inositol oxygenase (EC 1.13.99.1). Genes: CDD81_3804 (A0A2C5XUM8), CDD82_525 (A0A2C5YNJ2)
  myo-inositol + O2 = D-glucuronate + H2O + H(+) [RHEA:23696]
